PpGpp biosynthesis in endosymbiont of Galathealinum brachiosum

Class: Purine metabolism. Proteins placed by automatic annotation (unreviewed entries).

Sub-pathway: ppGpp from GDP
Step 1 of 1: guanosine-3',5'-bis(diphosphate) 3'-diphosphatase (EC 3.1.7.2). Genes: DIZ80_09795 (A0A370DCD9)
  guanosine 3',5'-bis(diphosphate) + H2O = GDP + diphosphate + H(+) [RHEA:14253]
